Organism: Phyllostachys edulis
Source: MapMan bin assignment (PLAZA 5.0)

Genes assigned to this bin (8):
PH02Gene07385, PH02Gene10592, PH02Gene12383, PH02Gene16730, PH02Gene16731, PH02Gene29572, PH02Gene35606, PH02Gene47470

MapMan bin: RNA biosynthesis > DNA-dependent RNA polymerase (Pol) complexes > Pol I-V shared regulatory components > subunit 9
Identifier: 15.1.6.7
Parent bin: RNA biosynthesis > DNA-dependent RNA polymerase (Pol) complexes > Pol I-V shared regulatory components
